Organism: Rhodococcus koreensis. Proteins placed by automatic annotation (unreviewed entries).

Sub-pathway: L-seryl-tRNA(Sec) from L-serine and tRNA(Sec)
Step 1 of 1: serine--tRNA ligase (EC 6.1.1.11). Genes: serS (SAMN04490239_5069, A0A1H4ULH5)
  tRNA(Sec) + L-serine + ATP = L-seryl-tRNA(Sec) + AMP + diphosphate + H(+) [RHEA:42580]
  tRNA(Ser) + L-serine + ATP = L-seryl-tRNA(Ser) + AMP + diphosphate + H(+) [RHEA:12292]

Pathway: selenocysteinyl-tRNA(Sec) biosynthesis (aminoacyl-trna biosynthesis) in Rhodococcus koreensis.
